D-myo-inositol (1,4,5)-trisphosphate degradation

Organism: Chromochloris zofingiensis
Source: CzofingiensisCyc enzyme list, placed on PMN pathways by enzyme name (computationally predicted pathway/genome database)

Reactions in order:
1. H2O + D-myo-inositol (1,4,5)-trisphosphate => D-myo-inositol (1,4)-bisphosphate + phosphate (EC 3.1.3.56; 3.1.3.56-RXN)
   enzyme: Ins(1,4,5)P3 5-phosphatase, encoded by Cz02g35240, Cz02g35230
2. D-myo-inositol (1,4)-bisphosphate + H2O => phosphate + 1D-myo-inositol 4-monophosphate (EC 3.1.3.57; 3.1.3.57-RXN)
   enzyme: inositol 1,4-bisphosphate 1-phosphatase, encoded by Cz06g10200
3. 1D-myo-inositol 4-monophosphate + H2O => myo-inositol + phosphate (EC 3.1.3.25; RXN-10952)
   no enzyme is linked to this step in the database

Genes (3): Cz02g35240, Cz02g35230, Cz06g10200

Identifier: PWY-6363
Pathway class: Cyclitol Degradation
Linked pathways: myo-inositol -> 3-phosphoinositide biosynthesis -> D-myo-inositol (1,4,5)-trisphosphate biosynthesis; D-myo-inositol (1,4,5)-trisphosphate -> D-myo-inositol (1,4,5)-trisphosphate biosynthesis
Evidence in the reference record: computational

Summary (from the reference record of this pathway):
Summary from MetaCyc: D-myo-inositol (1,4,5)-trisphosphate is a secondary messenger molecule used in signal transduction and lipid signaling in eukaryotic cells. It mediates the biological response of a large number of hormones and neurotransmitters in target cells by regulating calcium release from intracellular stores. D-myo-inositol (1,4,5)-trisphosphate is synthesized by hydrolysis of phosphatidylinositol 4,5-bisphosphate (PIP2), a phospholipid that is located in the plasma membrane, by the action of phospholipase C, as described in D-myo-inositol (1,4,5)-trisphosphate biosynthesis. Once formed, the levels of D-myo-inositol (1,4,5)-trisphosphate are tightly regulated by two mechanisms. In the first mechanism, which is described in this pathway, the compound is dephosphorylated in three successive steps, via D-myo-inositol (1,4)-bisphosphate and 1D-myo-inositol 4-monophosphate [PMID 6285891, 6095097], providing myo-inositol that can be recycled to the plasma membrane as posphatidylinositol. In the second mechanism, D-myo-inositol (1,4,5)-trisphosphate is phosphorylated further to generate additional phosphoinositol compounds, many of which play key roles in various cellular processes (see D-myo-inositol (1,3,4)-trisphosphate biosynthesis).
